A KEGG organism pathway
Organism: Sutterella wadsworthensis (Prokaryotes > Bacteria > Betaproteobacteria > Sutterella)
Genes are placed on KEGG's reference pathway by orthology. The organism may not use every step.

Reactions
Propanoate <=> Propanoyl-CoA. ATP + Propanoate + CoA <=> ADP + Orthophosphate + Propanoyl-CoA (R00920, EC 6.2.1.13). Catalysed by acetate---CoA ligase (ADP-forming): I6J16_05530.
Propanoyl-CoA => 2-Oxobutanoate. 2 Oxidized ferredoxin + 2-Oxobutanoate + CoA <=> 2 Reduced ferredoxin + Propanoyl-CoA + CO2 + 2 H+ (R01199, EC 1.2.7.1). Catalysed by pyruvate ferredoxin oxidoreductase alpha subunit: porA (I6J16_10235); pyruvate ferredoxin oxidoreductase beta subunit: I6J16_10230; pyruvate ferredoxin oxidoreductase gamma subunit: I6J16_10240.
2-Oxobutanoate <=> Propanoyl-CoA. 2-Oxobutanoate + CoA <=> Propanoyl-CoA + Formate (R06987, EC 2.3.1.54). Catalysed by formate C-acetyltransferase: pflB (I6J16_02195).
Acetyl-CoA => Malonyl-CoA. ATP + Acetyl-CoA + HCO3- <=> ADP + Orthophosphate + Malonyl-CoA (R00742, EC 6.4.1.2). Catalysed by acetyl-CoA carboxylase, biotin carboxylase subunit: accC (I6J16_09115); acetyl-CoA carboxylase carboxyl transferase subunit alpha: I6J16_02915; acetyl-CoA carboxylase carboxyl transferase subunit beta: I6J16_01330; acetyl-CoA carboxylase biotin carboxyl carrier protein: I6J16_09110.

Compounds on the reference map, across all species
Acetyl-CoA; Succinate; Thiamin diphosphate; Malonyl-CoA; Succinyl-CoA; beta-Alanine; Propanoyl-CoA; 2-Oxobutanoate; Glycerone phosphate; Propanoate; (S)-Lactate; 3-Oxopropanoate; (S)-Lactaldehyde; Propanal; Acrylic acid; Methylglyoxal; Propane-1,2-diol; (S)-Methylmalonyl-CoA; Propynoate; Lactoyl-CoA; Propenoyl-CoA; 3-Hydroxypropanoate; (R)-Methylmalonyl-CoA; Methylmalonate; 2-Methylcitrate; beta-Alanyl-CoA; Propanoyl phosphate; (Z)-But-2-ene-1,2,3-tricarboxylate; (2S,3R)-3-Hydroxybutane-1,2,3-tricarboxylate; Hydroxyacetone; 3-Hydroxypropionyl-CoA; Propane-1-ol; Propionyladenylate; 2-Hydroxybutanoic acid; 3-Oxopropionyl-CoA; (S)-Methylmalonate semialdehyde; Enzyme N6-(lipoyl)lysine; Enzyme N6-(dihydrolipoyl)lysine; 2-(alpha-Hydroxypropyl)thiamine diphosphate; Enzyme N6-(S-propyldihydrolipoyl)lysine; 2-Methyl-trans-aconitate

The pathway described above: Propanoate metabolism - Sutterella wadsworthensis
KEGG pathway sws00640
Class: Metabolism > Carbohydrate metabolism

Related pathways
Glycolysis / Gluconeogenesis; Citrate cycle (TCA cycle); Glycine, serine and threonine metabolism; Cysteine and methionine metabolism; Valine, leucine and isoleucine degradation; beta-Alanine metabolism; Pyruvate metabolism; C5-Branched dibasic acid metabolism; Pantothenate and CoA biosynthesis
